Reactions with no subsystem in Aspergillus niger (part 10 of 18)
Subsystem of Ani_draft_comp (panAsp-GEM), a genome-scale metabolic model of Aspergillus niger. It holds 1491 reactions and 1006 genes.

769. Non Enz (r526)
   H2O + 5-Phospho-alpha-D-ribose 1-diphosphate => Orthophosphate + D-ribose 1,5-bisphosphate  (cytoplasm)

770. Non Enz (r527)
   H2O + D-ribose 1,5-bisphosphate => Orthophosphate + D-Ribose 1-phosphate  (cytoplasm)

771. Acyl-ACP-hydrolase (r950), EC 3.1.2.14
   Octadecadienoyl-[acyl-carrier protein] + H2O => Acyl-carrier protein + Octadecadienoate; Linoleic acid + Intracellular protons  (cytoplasm)

772. Acyl-ACP-hydrolase (r949), EC 3.1.2.14
   Octadecenoyl-[acyl-carrier protein] + H2O => Acyl-carrier protein + Octadecenoate; Oleic acid  (cytoplasm)

773. Acyl-ACP-hydrolase (r948), EC 3.1.2.14
   Octadecanoyl-[acyl-carrier protein] + H2O => Acyl-carrier protein + Stearate  (cytoplasm)

774. Fatty-acid synthase (r612), EC 2.3.1.85
   Hexadecanoyl-[acyl-carrier protein] + Malonyl-[acyl-carrier protein] + 2 NADPH => Acyl-carrier protein + Octadecanoyl-[acyl-carrier protein] + CO2 + H2O + 2 NADP+  (cytoplasm)
   Genes: 1204278;1116849;1171020;1083280;1149723;1084119;1156616;1059536;1101242;1131820;1162320;1101241;1116850;1181958;1065947;1083674;1204272;55511;1130576;1169717;1080533;1068070;1079714;188253;1064326;1068052;1079866;1101240;1116848;1142282;1062682 and 1141260;1114696;1229415;1189527;1161264;1098690;1130347;1180746;1076005;1155791;1229417;1114695;1229411;1075070;1098653;1130346;1229409;1114694;1130345;47227;1098798;1078081;1169511 and 1133232;1207842;1183047;1118726;1084814;1103113;1157281;1172481;1150623;1207838;1070523;1118728;1207840;1103112;1084991;1073596;43740;1207836;1084359;1118727;1103111;1077073;1163354 and 1163355;1207845;1133233;1103115;1183048;1077344;189622;1150625;1172482;1084817;1084774;1075366;1207844;1157282;1118730;1118729;1103114;1084370;1071777

775. C160-CoA 9-desaturase (r628), EC 1.14.19.1
   Hexadecanoyl-[acyl-carrier protein] + NADH + Oxygen => Palmitoyl-[acyl-carrier protein] + 2 H2O + NAD+  (cytoplasm)
   Genes: 1174058;1016423;1184210;209875;1144105;1144106;1120732;1120731;1120730;1164459;1164458;1157989;1105094;1105093;1105092;1134771;1151601;1087462;1087779;1087546;195065;1104050;1104051;1104052;1209571;1119678;1119677;1119676;1133930;1163839;1173187;1183554;1086142;1085942;1086012;1074806;1076751;1069879;1157597;1151054;1075927;1072141;1069115

776. C160-CoA 12-desaturase (r629), EC 1.14.19.3
   Palmitoyl-[acyl-carrier protein] + NADH + Oxygen => Hexadecadienoyl-[acyl-carrier protein] + 2 H2O + NAD+  (cytoplasm)
   Genes: 1186410;1164742;1135106;209561;1184511;1121091;1105453;1105455;1105454;1121092;1121093;1018059;1088003;1087666;1078332;1087770;1174410;1151765;1070239;1158131;1078399;1062531;1091991;1109147;1166559;1153352;1109145;1109146;1092193;1091240;48908;1124786;1124787;1124788;1219046;1059685;1159384;1064731;1137406;1153353;1091663;1058921;1137407;1059428;1091787;1091221;1065485;183622;1144379;1144380;1146057;1176779

777. Acyl-ACP-hydrolase (r946), EC 3.1.2.14
   Hexadecadienoyl-[acyl-carrier protein] + H2O => Acyl-carrier protein + Hexadecadienoate  (cytoplasm)

778. Acyl-ACP-hydrolase (r945), EC 3.1.2.14
   Palmitoyl-[acyl-carrier protein] + H2O => Acyl-carrier protein + Hexadecenoate; Palmitoleic acid  (cytoplasm)

779. Acyl-ACP-hydrolase (r944), EC 3.1.2.14
   Hexadecanoyl-[acyl-carrier protein] + H2O => Acyl-carrier protein + Palmitate  (cytoplasm)

780. Fatty-acid synthase (r602), EC 2.3.1.85
   Tetradecanoyl-[acyl-carrier protein] + Malonyl-[acyl-carrier protein] + 2 NADPH => Acyl-carrier protein + Hexadecanoyl-[acyl-carrier protein] + CO2 + H2O + 2 NADP+  (cytoplasm)
   Genes: 1204278;1116849;1171020;1083280;1149723;1084119;1156616;1059536;1101242;1131820;1162320;1101241;1116850;1181958;1065947;1083674;1204272;55511;1130576;1169717;1080533;1068070;1079714;188253;1064326;1068052;1079866;1101240;1116848;1142282;1062682 and 1141260;1114696;1229415;1189527;1161264;1098690;1130347;1180746;1076005;1155791;1229417;1114695;1229411;1075070;1098653;1130346;1229409;1114694;1130345;47227;1098798;1078081;1169511 and 1133232;1207842;1183047;1118726;1084814;1103113;1157281;1172481;1150623;1207838;1070523;1118728;1207840;1103112;1084991;1073596;43740;1207836;1084359;1118727;1103111;1077073;1163354 and 1163355;1207845;1133233;1103115;1183048;1077344;189622;1150625;1172482;1084817;1084774;1075366;1207844;1157282;1118730;1118729;1103114;1084370;1071777

781. C160-CoA 9-desaturase (r630), EC 1.14.19.1
   Tetradecanoyl-[acyl-carrier protein] + NADH + Oxygen => Tetradecenoyl-[acyl-carrier protein] + 2 H2O + NAD+  (cytoplasm)
   Genes: 1174058;1016423;1184210;209875;1144105;1144106;1120732;1120731;1120730;1164459;1164458;1157989;1105094;1105093;1105092;1134771;1151601;1087462;1087779;1087546;195065;1104050;1104051;1104052;1209571;1119678;1119677;1119676;1133930;1163839;1173187;1183554;1086142;1085942;1086012;1074806;1076751;1069879;1157597;1151054;1075927;1072141;1069115

782. Acyl-ACP-hydrolase (r942), EC 3.1.2.14
   Tetradecenoyl-[acyl-carrier protein] + H2O => Acyl-carrier protein + Tetradecenoate  (cytoplasm)

783. Acyl-ACP-hydrolase (r941), EC 3.1.2.14
   Tetradecanoyl-[acyl-carrier protein] + H2O => Acyl-carrier protein + Myristic acid  (cytoplasm)

784. Fatty-acid synthase (r1259), EC 2.3.1.85
   Pentadecanoic acid-[acyl-carrier protein] + Malonyl-[acyl-carrier protein] + 2 NADPH => Acyl-carrier protein + Heptadecanoic acid-[acyl-carrier protein] + CO2 + H2O + 2 NADP+  (cytoplasm)
   Genes: 1204278;1116849;1171020;1083280;1149723;1084119;1156616;1059536;1101242;1131820;1162320;1101241;1116850;1181958;1065947;1083674;1204272;55511;1130576;1169717;1080533;1068070;1079714;188253;1064326;1068052;1079866;1101240;1116848;1142282;1062682 and 1141260;1114696;1229415;1189527;1161264;1098690;1130347;1180746;1076005;1155791;1229417;1114695;1229411;1075070;1098653;1130346;1229409;1114694;1130345;47227;1098798;1078081;1169511 and 1163355;1207845;1133233;1103115;1183048;1077344;189622;1150625;1172482;1084817;1084774;1075366;1207844;1157282;1118730;1118729;1103114;1084370;1071777

785. Acyl-ACP-hydrolase (r943), EC 3.1.2.14
   Pentadecanoic acid-[acyl-carrier protein] + H2O => Acyl-carrier protein + Pentadecanoate  (cytoplasm)

786. Fatty-acid synthase (r1254), EC 2.3.1.85
   Tridecanoyl-[acyl-carrier protein] + Malonyl-[acyl-carrier protein] + 2 NADPH => Acyl-carrier protein + Pentadecanoic acid-[acyl-carrier protein] + CO2 + H2O + 2 NADP+  (cytoplasm)
   Genes: 1204278;1116849;1171020;1083280;1149723;1084119;1156616;1059536;1101242;1131820;1162320;1101241;1116850;1181958;1065947;1083674;1204272;55511;1130576;1169717;1080533;1068070;1079714;188253;1064326;1068052;1079866;1101240;1116848;1142282;1062682 and 1141260;1114696;1229415;1189527;1161264;1098690;1130347;1180746;1076005;1155791;1229417;1114695;1229411;1075070;1098653;1130346;1229409;1114694;1130345;47227;1098798;1078081;1169511 and 1163355;1207845;1133233;1103115;1183048;1077344;189622;1150625;1172482;1084817;1084774;1075366;1207844;1157282;1118730;1118729;1103114;1084370;1071777

787. Fatty-acid synthase (r1249), EC 2.3.1.85
   Undecanoyl-[acyl-carrier protein] + Malonyl-[acyl-carrier protein] + 2 NADPH => Acyl-carrier protein + Tridecanoyl-[acyl-carrier protein] + CO2 + H2O + 2 NADP+  (cytoplasm)
   Genes: 1204278;1116849;1171020;1083280;1149723;1084119;1156616;1059536;1101242;1131820;1162320;1101241;1116850;1181958;1065947;1083674;1204272;55511;1130576;1169717;1080533;1068070;1079714;188253;1064326;1068052;1079866;1101240;1116848;1142282;1062682 and 1141260;1114696;1229415;1189527;1161264;1098690;1130347;1180746;1076005;1155791;1229417;1114695;1229411;1075070;1098653;1130346;1229409;1114694;1130345;47227;1098798;1078081;1169511 and 1163355;1207845;1133233;1103115;1183048;1077344;189622;1150625;1172482;1084817;1084774;1075366;1207844;1157282;1118730;1118729;1103114;1084370;1071777

788. Fatty-acid synthase (r1244), EC 2.3.1.85
   Nonanoyl-[acyl-carrier protein] + Malonyl-[acyl-carrier protein] + 2 NADPH => Acyl-carrier protein + Undecanoyl-[acyl-carrier protein] + CO2 + H2O + 2 NADP+  (cytoplasm)
   Genes: 1204278;1116849;1171020;1083280;1149723;1084119;1156616;1059536;1101242;1131820;1162320;1101241;1116850;1181958;1065947;1083674;1204272;55511;1130576;1169717;1080533;1068070;1079714;188253;1064326;1068052;1079866;1101240;1116848;1142282;1062682 and 1141260;1114696;1229415;1189527;1161264;1098690;1130347;1180746;1076005;1155791;1229417;1114695;1229411;1075070;1098653;1130346;1229409;1114694;1130345;47227;1098798;1078081;1169511 and 1163355;1207845;1133233;1103115;1183048;1077344;189622;1150625;1172482;1084817;1084774;1075366;1207844;1157282;1118730;1118729;1103114;1084370;1071777

789. Fatty-acid synthase (r1239), EC 2.3.1.85
   Heptanoyl-[acyl-carrier protein] + Malonyl-[acyl-carrier protein] + 2 NADPH => Acyl-carrier protein + Nonanoyl-[acyl-carrier protein] + CO2 + H2O + 2 NADP+  (cytoplasm)
   Genes: 1204278;1116849;1171020;1083280;1149723;1084119;1156616;1059536;1101242;1131820;1162320;1101241;1116850;1181958;1065947;1083674;1204272;55511;1130576;1169717;1080533;1068070;1079714;188253;1064326;1068052;1079866;1101240;1116848;1142282;1062682 and 1141260;1114696;1229415;1189527;1161264;1098690;1130347;1180746;1076005;1155791;1229417;1114695;1229411;1075070;1098653;1130346;1229409;1114694;1130345;47227;1098798;1078081;1169511 and 1163355;1207845;1133233;1103115;1183048;1077344;189622;1150625;1172482;1084817;1084774;1075366;1207844;1157282;1118730;1118729;1103114;1084370;1071777

790. Fatty-acid synthase (r1234), EC 2.3.1.85
   Pentanoyl-[acyl-carrier protein] + Malonyl-[acyl-carrier protein] + 2 NADPH => Acyl-carrier protein + Heptanoyl-[acyl-carrier protein] + CO2 + H2O + 2 NADP+  (cytoplasm)
   Genes: 1204278;1116849;1171020;1083280;1149723;1084119;1156616;1059536;1101242;1131820;1162320;1101241;1116850;1181958;1065947;1083674;1204272;55511;1130576;1169717;1080533;1068070;1079714;188253;1064326;1068052;1079866;1101240;1116848;1142282;1062682 and 1141260;1114696;1229415;1189527;1161264;1098690;1130347;1180746;1076005;1155791;1229417;1114695;1229411;1075070;1098653;1130346;1229409;1114694;1130345;47227;1098798;1078081;1169511 and 1163355;1207845;1133233;1103115;1183048;1077344;189622;1150625;1172482;1084817;1084774;1075366;1207844;1157282;1118730;1118729;1103114;1084370;1071777

791. Fatty-acid synthase (r1229), EC 2.3.1.85
   Malonyl-[acyl-carrier protein] + 2 NADPH + Propanoyl-[acyl-carrier protein] => Acyl-carrier protein + Pentanoyl-[acyl-carrier protein] + CO2 + H2O + 2 NADP+  (cytoplasm)
   Genes: 1204278;1116849;1171020;1083280;1149723;1084119;1156616;1059536;1101242;1131820;1162320;1101241;1116850;1181958;1065947;1083674;1204272;55511;1130576;1169717;1080533;1068070;1079714;188253;1064326;1068052;1079866;1101240;1116848;1142282;1062682 and 1141260;1114696;1229415;1189527;1161264;1098690;1130347;1180746;1076005;1155791;1229417;1114695;1229411;1075070;1098653;1130346;1229409;1114694;1130345;47227;1098798;1078081;1169511 and 1163355;1207845;1133233;1103115;1183048;1077344;189622;1150625;1172482;1084817;1084774;1075366;1207844;1157282;1118730;1118729;1103114;1084370;1071777

792. Fatty-acid synthase (r572), EC 2.3.1.85
   Butanoyl-[acyl-carrier protein] + Malonyl-[acyl-carrier protein] + 2 NADPH => Acyl-carrier protein + Hexanoyl-[acyl-carrier protein] + CO2 + H2O + 2 NADP+  (cytoplasm)
   Genes: 1204278;1116849;1171020;1083280;1149723;1084119;1156616;1059536;1101242;1131820;1162320;1101241;1116850;1181958;1065947;1083674;1204272;55511;1130576;1169717;1080533;1068070;1079714;188253;1064326;1068052;1079866;1101240;1116848;1142282;1062682 and 1141260;1114696;1229415;1189527;1161264;1098690;1130347;1180746;1076005;1155791;1229417;1114695;1229411;1075070;1098653;1130346;1229409;1114694;1130345;47227;1098798;1078081;1169511 and 1163355;1207845;1133233;1103115;1183048;1077344;189622;1150625;1172482;1084817;1084774;1075366;1207844;1157282;1118730;1118729;1103114;1084370;1071777

793. 3-oxoacyl-[acyl-carrier-protein] synthase (r573), EC 2.3.1.41
   Hexanoyl-[acyl-carrier protein] + Malonyl-[acyl-carrier protein] => Acyl-carrier protein + 3-oxooctanoyl-[acyl-carrier protein] + CO2  (cytoplasm)
   Genes: 1136456;1185674;1216386;1165857;1175815;1088302;1216384;1123204;1063415;1107568;55650;1158848;1152616;1216385;1123205;1216387;1089024;1069195;1088295;1061333;1107569;1123206;1107570 or 1063778;1131095;1170261;1080811;1080879;1068695;1149242;1202249;41604;1073498;1081781

794. 3-oxoacyl-[acyl-carrier-protein] reductase (r574), EC 1.1.1.100
   3-oxooctanoyl-[acyl-carrier protein] + NADPH => 3-hydroxyoctanoyl-[acyl-carrier protein] + NADP+  (cytoplasm)
   Genes: 1131917;1171128;1149811;46836;1084296;1084947;1172459;189865;1150607;1085037;1133209;1079100;1079600;1079598;1181724;1162107;1203438;211341;1131505;1170689 or 1138978;1178391;1187676;1167760;124830;1095312;1059711;1127314;1111667 or 1133592;1150881;1172849;49639 or 1149573;1156507;1181798;1203674;1170776;1150475;1157210;1084245;1084349;1207484;1084849;1118529;1118531;1118530;1172292;1182957;1079124;1079128;1079610;1162173;1131586;1133037;1207485;1163259;124656 or 1131602;1203725;44744;1181813;1156518;1116586;1116587;1116585;1081977;1170793;1149586;1082079;1100982;1100983;1100981;1069612;1075671;1082259;1075491;1162187 or 1181698;1162081;1203311;1131466;1116370;1116369;1203313;185180;1100765;1100766;1203312;1116368;1081290;1100764;1068152;1081262;1081308;1062161;1066474;1170649 or 1068394;1149209;1081738;1150226;1132689;1131060;41565;1063638;1081653;1170221;1077802;1083339;1082915;215036;1071014;1131061;41566;1059148;1170222;1068544;1081336;1081375;1149210 or 1179247;1155017;187349;1155018;1179248;187979;1139817 or 1177212;1125488;1109849;1093694;1061640;1153675;1159620;1166877;1137828;1220201;1109852;1125489;1093037;1220197;1067793;45652;1125487;1125486;1092850;1109850;1109851;1029754;1093654;1077192;1078342;126848;1186739 or 1155212;1160784;1159929;1146759;1140125;1138372;1168591;1167318;1094391;1093851;1094196;1179570;1187205;1188555;1177767;1110798;1110799;1110800;50500;1126443;1126444;1126442;49896;1128998;1128996;1128997;1226653;1154041;1032224;1097045;1097617;1097392;1071301;1075586;1076055;1076050;1073982;1075479;1113349;1113350;1113351;1072134;1083192;1082859;1082304;1009227;1102501;1102499;1102500;1163063;1172030;1157078;35566;1150303;1182757;1118109;1118108;1118110;1132783;1074003;1073319;1078338;1093906;50499;1159930;1093801;1221924;1187206;1110801;1126447;1126445;1177768;1154042;1075049;1126446;1221926;1094387;1062092;1138373;1110802;1110803 or 1229455;1155806;1180764;1189538;1141278;1229451;1169522;37709;1229457;1229461;1189539;1180765;1141279;47218;1229465;1169523;1161274

795. Fatty-acid synthase (r575), EC 2.3.1.85
   3-hydroxyoctanoyl-[acyl-carrier protein] => Oct-2-enoyl-[acyl-carrier protein] + H2O  (cytoplasm)
   Genes: 1204278;1116849;1171020;1083280;1149723;1084119;1156616;1059536;1101242;1131820;1162320;1101241;1116850;1181958;1065947;1083674;1204272;55511;1130576;1169717;1080533;1068070;1079714;188253;1064326;1068052;1079866;1101240;1116848;1142282;1062682 and 1141260;1114696;1229415;1189527;1161264;1098690;1130347;1180746;1076005;1155791;1229417;1114695;1229411;1075070;1098653;1130346;1229409;1114694;1130345;47227;1098798;1078081;1169511 and 1163355;1207845;1133233;1103115;1183048;1077344;189622;1150625;1172482;1084817;1084774;1075366;1207844;1157282;1118730;1118729;1103114;1084370;1071777

796. Enoyl-ACP reductase (r576), EC 1.3.1.9
   Oct-2-enoyl-[acyl-carrier protein] + NADPH => Octanoyl-[acyl-carrier protein] + NADP+  (cytoplasm)
   Genes: 1186360;1176714;56395;1146027;1166510;1153313;1109064;1109066;1109065;1124707;1124706;1124708;1137342;1027928;1159354;1091721;1091406;1079585;1079383;1091056;1079581;1027929;1027930;1146026 or 1134866;1016895;1151650;1105221;1105222;1105220;1158036;209754;1184294;1144192;1164540;1174157;1120858;1120859;1120860;1087727;1087816;1087394;1065277;1068898;1066944 or 1110734;1110733;1146734;1187171;1110735;1167285;1094252;1094242;190311;1154018;1159906;1032100;1093785;1126379;1126378;1126377;1138336;1177729;1072051;1073870;1071931

797. 3-oxoacyl-[acyl-carrier-protein] synthase (r578), EC 2.3.1.41
   Octanoyl-[acyl-carrier protein] + Malonyl-[acyl-carrier protein] => Acyl-carrier protein + 3-oxodecanoyl-[acyl-carrier protein] + CO2  (cytoplasm)
   Genes: 1136456;1185674;1216386;1165857;1175815;1088302;1216384;1123204;1063415;1107568;55650;1158848;1152616;1216385;1123205;1216387;1089024;1069195;1088295;1061333;1107569;1123206;1107570 or 1063778;1131095;1170261;1080811;1080879;1068695;1149242;1202249;41604;1073498;1081781

798. 3-oxoacyl-[acyl-carrier-protein] reductase (r579), EC 1.1.1.100
   3-oxodecanoyl-[acyl-carrier protein] + NADPH => 3-hydroxydecanoyl-[acyl-carrier protein] + NADP+  (cytoplasm)
   Genes: 1131917;1171128;1149811;46836;1084296;1084947;1172459;189865;1150607;1085037;1133209;1079100;1079600;1079598;1181724;1162107;1203438;211341;1131505;1170689 or 1138978;1178391;1187676;1167760;124830;1095312;1059711;1127314;1111667 or 1133592;1150881;1172849;49639 or 1149573;1156507;1181798;1203674;1170776;1150475;1157210;1084245;1084349;1207484;1084849;1118529;1118531;1118530;1172292;1182957;1079124;1079128;1079610;1162173;1131586;1133037;1207485;1163259;124656 or 1131602;1203725;44744;1181813;1156518;1116586;1116587;1116585;1081977;1170793;1149586;1082079;1100982;1100983;1100981;1069612;1075671;1082259;1075491;1162187 or 1181698;1162081;1203311;1131466;1116370;1116369;1203313;185180;1100765;1100766;1203312;1116368;1081290;1100764;1068152;1081262;1081308;1062161;1066474;1170649 or 1068394;1149209;1081738;1150226;1132689;1131060;41565;1063638;1081653;1170221;1077802;1083339;1082915;215036;1071014;1131061;41566;1059148;1170222;1068544;1081336;1081375;1149210 or 1179247;1155017;187349;1155018;1179248;187979;1139817 or 1177212;1125488;1109849;1093694;1061640;1153675;1159620;1166877;1137828;1220201;1109852;1125489;1093037;1220197;1067793;45652;1125487;1125486;1092850;1109850;1109851;1029754;1093654;1077192;1078342;126848;1186739 or 1155212;1160784;1159929;1146759;1140125;1138372;1168591;1167318;1094391;1093851;1094196;1179570;1187205;1188555;1177767;1110798;1110799;1110800;50500;1126443;1126444;1126442;49896;1128998;1128996;1128997;1226653;1154041;1032224;1097045;1097617;1097392;1071301;1075586;1076055;1076050;1073982;1075479;1113349;1113350;1113351;1072134;1083192;1082859;1082304;1009227;1102501;1102499;1102500;1163063;1172030;1157078;35566;1150303;1182757;1118109;1118108;1118110;1132783;1074003;1073319;1078338;1093906;50499;1159930;1093801;1221924;1187206;1110801;1126447;1126445;1177768;1154042;1075049;1126446;1221926;1094387;1062092;1138373;1110802;1110803 or 1229455;1155806;1180764;1189538;1141278;1229451;1169522;37709;1229457;1229461;1189539;1180765;1141279;47218;1229465;1169523;1161274

799. Fatty-acid synthase (r580), EC 2.3.1.85
   3-hydroxydecanoyl-[acyl-carrier protein] => Dec-2-enoyl-[acyl-carrier protein] + H2O  (cytoplasm)
   Genes: 1204278;1116849;1171020;1083280;1149723;1084119;1156616;1059536;1101242;1131820;1162320;1101241;1116850;1181958;1065947;1083674;1204272;55511;1130576;1169717;1080533;1068070;1079714;188253;1064326;1068052;1079866;1101240;1116848;1142282;1062682 and 1141260;1114696;1229415;1189527;1161264;1098690;1130347;1180746;1076005;1155791;1229417;1114695;1229411;1075070;1098653;1130346;1229409;1114694;1130345;47227;1098798;1078081;1169511 and 1163355;1207845;1133233;1103115;1183048;1077344;189622;1150625;1172482;1084817;1084774;1075366;1207844;1157282;1118730;1118729;1103114;1084370;1071777

800. Enoyl-ACP reductase (r581), EC 1.3.1.9
   Dec-2-enoyl-[acyl-carrier protein] + NADPH => Decanoyl-[acyl-carrier protein] + NADP+  (cytoplasm)
   Genes: 1186360;1176714;56395;1146027;1166510;1153313;1109064;1109066;1109065;1124707;1124706;1124708;1137342;1027928;1159354;1091721;1091406;1079585;1079383;1091056;1079581;1027929;1027930;1146026 or 1134866;1016895;1151650;1105221;1105222;1105220;1158036;209754;1184294;1144192;1164540;1174157;1120858;1120859;1120860;1087727;1087816;1087394;1065277;1068898;1066944 or 1110734;1110733;1146734;1187171;1110735;1167285;1094252;1094242;190311;1154018;1159906;1032100;1093785;1126379;1126378;1126377;1138336;1177729;1072051;1073870;1071931

801. 3-oxoacyl-[acyl-carrier-protein] synthase (r583), EC 2.3.1.41
   Decanoyl-[acyl-carrier protein] + Malonyl-[acyl-carrier protein] => Acyl-carrier protein + 3-oxododecanoyl-[acyl-carrier protein] + CO2  (cytoplasm)
   Genes: 1136456;1185674;1216386;1165857;1175815;1088302;1216384;1123204;1063415;1107568;55650;1158848;1152616;1216385;1123205;1216387;1089024;1069195;1088295;1061333;1107569;1123206;1107570 or 1063778;1131095;1170261;1080811;1080879;1068695;1149242;1202249;41604;1073498;1081781

802. 3-oxoacyl-[acyl-carrier-protein] reductase (r584), EC 1.1.1.100
   3-oxododecanoyl-[acyl-carrier protein] + NADPH => 3-hydroxydodecanoyl-[acyl-carrier protein] + NADP+  (cytoplasm)
   Genes: 1131917;1171128;1149811;46836;1084296;1084947;1172459;189865;1150607;1085037;1133209;1079100;1079600;1079598;1181724;1162107;1203438;211341;1131505;1170689 or 1138978;1178391;1187676;1167760;124830;1095312;1059711;1127314;1111667 or 1133592;1150881;1172849;49639 or 1149573;1156507;1181798;1203674;1170776;1150475;1157210;1084245;1084349;1207484;1084849;1118529;1118531;1118530;1172292;1182957;1079124;1079128;1079610;1162173;1131586;1133037;1207485;1163259;124656 or 1131602;1203725;44744;1181813;1156518;1116586;1116587;1116585;1081977;1170793;1149586;1082079;1100982;1100983;1100981;1069612;1075671;1082259;1075491;1162187 or 1181698;1162081;1203311;1131466;1116370;1116369;1203313;185180;1100765;1100766;1203312;1116368;1081290;1100764;1068152;1081262;1081308;1062161;1066474;1170649 or 1068394;1149209;1081738;1150226;1132689;1131060;41565;1063638;1081653;1170221;1077802;1083339;1082915;215036;1071014;1131061;41566;1059148;1170222;1068544;1081336;1081375;1149210 or 1179247;1155017;187349;1155018;1179248;187979;1139817 or 1177212;1125488;1109849;1093694;1061640;1153675;1159620;1166877;1137828;1220201;1109852;1125489;1093037;1220197;1067793;45652;1125487;1125486;1092850;1109850;1109851;1029754;1093654;1077192;1078342;126848;1186739 or 1155212;1160784;1159929;1146759;1140125;1138372;1168591;1167318;1094391;1093851;1094196;1179570;1187205;1188555;1177767;1110798;1110799;1110800;50500;1126443;1126444;1126442;49896;1128998;1128996;1128997;1226653;1154041;1032224;1097045;1097617;1097392;1071301;1075586;1076055;1076050;1073982;1075479;1113349;1113350;1113351;1072134;1083192;1082859;1082304;1009227;1102501;1102499;1102500;1163063;1172030;1157078;35566;1150303;1182757;1118109;1118108;1118110;1132783;1074003;1073319;1078338;1093906;50499;1159930;1093801;1221924;1187206;1110801;1126447;1126445;1177768;1154042;1075049;1126446;1221926;1094387;1062092;1138373;1110802;1110803 or 1229455;1155806;1180764;1189538;1141278;1229451;1169522;37709;1229457;1229461;1189539;1180765;1141279;47218;1229465;1169523;1161274

803. Fatty-acid synthase (r585), EC 2.3.1.85
   3-hydroxydodecanoyl-[acyl-carrier protein] => Dodec-2-enoyl-[acyl-carrier protein] + H2O  (cytoplasm)
   Genes: 1204278;1116849;1171020;1083280;1149723;1084119;1156616;1059536;1101242;1131820;1162320;1101241;1116850;1181958;1065947;1083674;1204272;55511;1130576;1169717;1080533;1068070;1079714;188253;1064326;1068052;1079866;1101240;1116848;1142282;1062682 and 1141260;1114696;1229415;1189527;1161264;1098690;1130347;1180746;1076005;1155791;1229417;1114695;1229411;1075070;1098653;1130346;1229409;1114694;1130345;47227;1098798;1078081;1169511 and 1163355;1207845;1133233;1103115;1183048;1077344;189622;1150625;1172482;1084817;1084774;1075366;1207844;1157282;1118730;1118729;1103114;1084370;1071777

804. Enoyl-ACP reductase (r586), EC 1.3.1.9
   Dodec-2-enoyl-[acyl-carrier protein] + NADPH => Dodecanoyl-[acyl-carrier protein] + NADP+  (cytoplasm)
   Genes: 1186360;1176714;56395;1146027;1166510;1153313;1109064;1109066;1109065;1124707;1124706;1124708;1137342;1027928;1159354;1091721;1091406;1079585;1079383;1091056;1079581;1027929;1027930;1146026 or 1134866;1016895;1151650;1105221;1105222;1105220;1158036;209754;1184294;1144192;1164540;1174157;1120858;1120859;1120860;1087727;1087816;1087394;1065277;1068898;1066944 or 1110734;1110733;1146734;1187171;1110735;1167285;1094252;1094242;190311;1154018;1159906;1032100;1093785;1126379;1126378;1126377;1138336;1177729;1072051;1073870;1071931

805. Fatty-acid synthase (r592), EC 2.3.1.85
   Dodecanoyl-[acyl-carrier protein] + Malonyl-[acyl-carrier protein] + 2 NADPH => Acyl-carrier protein + Tetradecanoyl-[acyl-carrier protein] + CO2 + H2O + 2 NADP+  (cytoplasm)
   Genes: 1204278;1116849;1171020;1083280;1149723;1084119;1156616;1059536;1101242;1131820;1162320;1101241;1116850;1181958;1065947;1083674;1204272;55511;1130576;1169717;1080533;1068070;1079714;188253;1064326;1068052;1079866;1101240;1116848;1142282;1062682 and 1141260;1114696;1229415;1189527;1161264;1098690;1130347;1180746;1076005;1155791;1229417;1114695;1229411;1075070;1098653;1130346;1229409;1114694;1130345;47227;1098798;1078081;1169511 and 1133232;1207842;1183047;1118726;1084814;1103113;1157281;1172481;1150623;1207838;1070523;1118728;1207840;1103112;1084991;1073596;43740;1207836;1084359;1118727;1103111;1077073;1163354 and 1163355;1207845;1133233;1103115;1183048;1077344;189622;1150625;1172482;1084817;1084774;1075366;1207844;1157282;1118730;1118729;1103114;1084370;1071777

806. Acyl-ACP-hydrolase (r940), EC 3.1.2.14
   Dodecanoyl-[acyl-carrier protein] + H2O => Acyl-carrier protein + Dodecanoate  (cytoplasm)

807. Fatty-acid synthase (r587), EC 2.3.1.85
   Decanoyl-[acyl-carrier protein] + Malonyl-[acyl-carrier protein] + 2 NADPH => Acyl-carrier protein + Dodecanoyl-[acyl-carrier protein] + CO2 + H2O + 2 NADP+  (cytoplasm)
   Genes: 1204278;1116849;1171020;1083280;1149723;1084119;1156616;1059536;1101242;1131820;1162320;1101241;1116850;1181958;1065947;1083674;1204272;55511;1130576;1169717;1080533;1068070;1079714;188253;1064326;1068052;1079866;1101240;1116848;1142282;1062682 and 1141260;1114696;1229415;1189527;1161264;1098690;1130347;1180746;1076005;1155791;1229417;1114695;1229411;1075070;1098653;1130346;1229409;1114694;1130345;47227;1098798;1078081;1169511 and 1163355;1207845;1133233;1103115;1183048;1077344;189622;1150625;1172482;1084817;1084774;1075366;1207844;1157282;1118730;1118729;1103114;1084370;1071777

808. Acyl-ACP-hydrolase (r939), EC 3.1.2.14
   Decanoyl-[acyl-carrier protein] + H2O => Acyl-carrier protein + Decanoate  (cytoplasm)

809. Acyl-CoA synthetase (r654), EC 6.2.1.3
   ATP + Decanoate + CoA => AMP + Decanoyl-CoA + Pyrophosphate  (cytoplasm)
   Genes: 187366;1069034;1160761;1128927;1113279;1128925;1097308;1188509;1097250;1179520;1113280;1226514;1069928;1113281;1155187;1168548;1097693;1069323;1226510;1226508;1140076;1038709;1128926

810. Fatty-acid synthase (r582), EC 2.3.1.85
   Octanoyl-[acyl-carrier protein] + Malonyl-[acyl-carrier protein] + 2 NADPH => Acyl-carrier protein + Decanoyl-[acyl-carrier protein] + CO2 + H2O + 2 NADP+  (cytoplasm)
   Genes: 1204278;1116849;1171020;1083280;1149723;1084119;1156616;1059536;1101242;1131820;1162320;1101241;1116850;1181958;1065947;1083674;1204272;55511;1130576;1169717;1080533;1068070;1079714;188253;1064326;1068052;1079866;1101240;1116848;1142282;1062682 and 1141260;1114696;1229415;1189527;1161264;1098690;1130347;1180746;1076005;1155791;1229417;1114695;1229411;1075070;1098653;1130346;1229409;1114694;1130345;47227;1098798;1078081;1169511 and 1163355;1207845;1133233;1103115;1183048;1077344;189622;1150625;1172482;1084817;1084774;1075366;1207844;1157282;1118730;1118729;1103114;1084370;1071777

811. Acyl-ACP-hydrolase (r938), EC 3.1.2.14
   Octanoyl-[acyl-carrier protein] + H2O => Acyl-carrier protein + Octanoate + Intracellular protons  (cytoplasm)

812. Fatty-acid synthase (r577), EC 2.3.1.85
   Hexanoyl-[acyl-carrier protein] + Malonyl-[acyl-carrier protein] + 2 NADPH => Acyl-carrier protein + Octanoyl-[acyl-carrier protein] + CO2 + H2O + 2 NADP+  (cytoplasm)
   Genes: 1204278;1116849;1171020;1083280;1149723;1084119;1156616;1059536;1101242;1131820;1162320;1101241;1116850;1181958;1065947;1083674;1204272;55511;1130576;1169717;1080533;1068070;1079714;188253;1064326;1068052;1079866;1101240;1116848;1142282;1062682 and 1141260;1114696;1229415;1189527;1161264;1098690;1130347;1180746;1076005;1155791;1229417;1114695;1229411;1075070;1098653;1130346;1229409;1114694;1130345;47227;1098798;1078081;1169511 and 1163355;1207845;1133233;1103115;1183048;1077344;189622;1150625;1172482;1084817;1084774;1075366;1207844;1157282;1118730;1118729;1103114;1084370;1071777

813. Acyl-ACP-hydrolase (r937), EC 3.1.2.14
   Hexanoyl-[acyl-carrier protein] + H2O => Acyl-carrier protein + Hexanoate  (cytoplasm)

814. Acyl-CoA synthetase (r652), EC 6.2.1.3
   ATP + Hexanoate + CoA => AMP + Hexanoyl-CoA + Pyrophosphate  (cytoplasm)
   Genes: 187366;1069034;1160761;1128927;1113279;1128925;1097308;1188509;1097250;1179520;1113280;1226514;1069928;1113281;1155187;1168548;1097693;1069323;1226510;1226508;1140076;1038709;1128926

815. Acyl-ACP-hydrolase (r936), EC 3.1.2.14
   Butanoyl-[acyl-carrier protein] + H2O => Acyl-carrier protein + Butanoate  (cytoplasm)

816. Acyl-CoA synthetase (r651), EC 6.2.1.3
   ATP + Butanoate + CoA => AMP + Butanoyl-CoA + Pyrophosphate  (cytoplasm)
   Genes: 187366;1069034;1160761;1128927;1113279;1128925;1097308;1188509;1097250;1179520;1113280;1226514;1069928;1113281;1155187;1168548;1097693;1069323;1226510;1226508;1140076;1038709;1128926

817. 3-oxoacyl-[acyl-carrier-protein] reductase (r569), EC 1.1.1.100
   3-oxohexanoyl-[acyl-carrier protein] + NADPH => 3-hydroxyhexanoyl-[acyl-carrier protein] + NADP+  (cytoplasm)
   Genes: 1131917;1171128;1149811;46836;1084296;1084947;1172459;189865;1150607;1085037;1133209;1079100;1079600;1079598;1181724;1162107;1203438;211341;1131505;1170689 or 1138978;1178391;1187676;1167760;124830;1095312;1059711;1127314;1111667 or 1133592;1150881;1172849;49639 or 1149573;1156507;1181798;1203674;1170776;1150475;1157210;1084245;1084349;1207484;1084849;1118529;1118531;1118530;1172292;1182957;1079124;1079128;1079610;1162173;1131586;1133037;1207485;1163259;124656 or 1131602;1203725;44744;1181813;1156518;1116586;1116587;1116585;1081977;1170793;1149586;1082079;1100982;1100983;1100981;1069612;1075671;1082259;1075491;1162187 or 1181698;1162081;1203311;1131466;1116370;1116369;1203313;185180;1100765;1100766;1203312;1116368;1081290;1100764;1068152;1081262;1081308;1062161;1066474;1170649 or 1068394;1149209;1081738;1150226;1132689;1131060;41565;1063638;1081653;1170221;1077802;1083339;1082915;215036;1071014;1131061;41566;1059148;1170222;1068544;1081336;1081375;1149210 or 1179247;1155017;187349;1155018;1179248;187979;1139817 or 1177212;1125488;1109849;1093694;1061640;1153675;1159620;1166877;1137828;1220201;1109852;1125489;1093037;1220197;1067793;45652;1125487;1125486;1092850;1109850;1109851;1029754;1093654;1077192;1078342;126848;1186739 or 1155212;1160784;1159929;1146759;1140125;1138372;1168591;1167318;1094391;1093851;1094196;1179570;1187205;1188555;1177767;1110798;1110799;1110800;50500;1126443;1126444;1126442;49896;1128998;1128996;1128997;1226653;1154041;1032224;1097045;1097617;1097392;1071301;1075586;1076055;1076050;1073982;1075479;1113349;1113350;1113351;1072134;1083192;1082859;1082304;1009227;1102501;1102499;1102500;1163063;1172030;1157078;35566;1150303;1182757;1118109;1118108;1118110;1132783;1074003;1073319;1078338;1093906;50499;1159930;1093801;1221924;1187206;1110801;1126447;1126445;1177768;1154042;1075049;1126446;1221926;1094387;1062092;1138373;1110802;1110803 or 1229455;1155806;1180764;1189538;1141278;1229451;1169522;37709;1229457;1229461;1189539;1180765;1141279;47218;1229465;1169523;1161274

818. Fatty-acid synthase (r570), EC 2.3.1.85
   3-hydroxyhexanoyl-[acyl-carrier protein] => Hex-2-enoyl-[acyl-carrier protein] + H2O  (cytoplasm)
   Genes: 1204278;1116849;1171020;1083280;1149723;1084119;1156616;1059536;1101242;1131820;1162320;1101241;1116850;1181958;1065947;1083674;1204272;55511;1130576;1169717;1080533;1068070;1079714;188253;1064326;1068052;1079866;1101240;1116848;1142282;1062682 and 1141260;1114696;1229415;1189527;1161264;1098690;1130347;1180746;1076005;1155791;1229417;1114695;1229411;1075070;1098653;1130346;1229409;1114694;1130345;47227;1098798;1078081;1169511 and 1163355;1207845;1133233;1103115;1183048;1077344;189622;1150625;1172482;1084817;1084774;1075366;1207844;1157282;1118730;1118729;1103114;1084370;1071777

819. Enoyl-ACP reductase (r571), EC 1.3.1.9
   Hex-2-enoyl-[acyl-carrier protein] + NADPH => Hexanoyl-[acyl-carrier protein] + NADP+  (cytoplasm)
   Genes: 1186360;1176714;56395;1146027;1166510;1153313;1109064;1109066;1109065;1124707;1124706;1124708;1137342;1027928;1159354;1091721;1091406;1079585;1079383;1091056;1079581;1027929;1027930;1146026 or 1134866;1016895;1151650;1105221;1105222;1105220;1158036;209754;1184294;1144192;1164540;1174157;1120858;1120859;1120860;1087727;1087816;1087394;1065277;1068898;1066944 or 1110734;1110733;1146734;1187171;1110735;1167285;1094252;1094242;190311;1154018;1159906;1032100;1093785;1126379;1126378;1126377;1138336;1177729;1072051;1073870;1071931

820. 3-oxoacyl-[acyl-carrier-protein] reductase (r589), EC 1.1.1.100
   3-oxotetradecanoyl-[acyl-carrier protein] + NADPH => 3-hydroxytetradecanoyl-[acyl-carrier protein] + Intracellular protons + NADP+  (cytoplasm)
   Genes: 1131917;1171128;1149811;46836;1084296;1084947;1172459;189865;1150607;1085037;1133209;1079100;1079600;1079598;1181724;1162107;1203438;211341;1131505;1170689 or 1138978;1178391;1187676;1167760;124830;1095312;1059711;1127314;1111667 or 1133592;1150881;1172849;49639 or 1149573;1156507;1181798;1203674;1170776;1150475;1157210;1084245;1084349;1207484;1084849;1118529;1118531;1118530;1172292;1182957;1079124;1079128;1079610;1162173;1131586;1133037;1207485;1163259;124656 or 1131602;1203725;44744;1181813;1156518;1116586;1116587;1116585;1081977;1170793;1149586;1082079;1100982;1100983;1100981;1069612;1075671;1082259;1075491;1162187 or 1181698;1162081;1203311;1131466;1116370;1116369;1203313;185180;1100765;1100766;1203312;1116368;1081290;1100764;1068152;1081262;1081308;1062161;1066474;1170649 or 1151368;1134418;1137452;1173689;182245;1219163;45606;1153390;1159408;1186448;1176828;1219162 or 1172149;1182863;1132900;172477;1064222;1084136;1083633;1058954;1118325;1118326;1102717;1102716;1143068;1143069;1163168 or 1068394;1149209;1081738;1150226;1132689;1131060;41565;1063638;1081653;1170221;1077802;1083339;1082915;215036;1071014;1131061;41566;1059148;1170222;1068544;1081336;1081375;1149210 or 1179247;1155017;187349;1155018;1179248;187979;1139817 or 1177212;1125488;1109849;1093694;1061640;1153675;1159620;1166877;1137828;1220201;1109852;1125489;1093037;1220197;1067793;45652;1125487;1125486;1092850;1109850;1109851;1029754;1093654;1077192;1078342;126848;1186739 or 1155212;1160784;1159929;1146759;1140125;1138372;1168591;1167318;1094391;1093851;1094196;1179570;1187205;1188555;1177767;1110798;1110799;1110800;50500;1126443;1126444;1126442;49896;1128998;1128996;1128997;1226653;1154041;1032224;1097045;1097617;1097392;1071301;1075586;1076055;1076050;1073982;1075479;1113349;1113350;1113351;1072134;1083192;1082859;1082304;1009227;1102501;1102499;1102500;1163063;1172030;1157078;35566;1150303;1182757;1118109;1118108;1118110;1132783;1074003;1073319;1078338;1093906;50499;1159930;1093801;1221924;1187206;1110801;1126447;1126445;1177768;1154042;1075049;1126446;1221926;1094387;1062092;1138373;1110802;1110803 or 1229455;1155806;1180764;1189538;1141278;1229451;1169522;37709;1229457;1229461;1189539;1180765;1141279;47218;1229465;1169523;1161274 or 1180813;1098850;1061461;137016;1098540;1063569;1141326

821. Long chain beta-hydroxypalmitoyl thioester dehydratase (r590), EC 4.2.1.61
   3-hydroxytetradecanoyl-[acyl-carrier protein] => Tetradec-2-enoyl-[acyl-carrier protein] + 2 Intracellular protons + H2O  (cytoplasm)
   Genes: 1133232;1207842;1183047;1118726;1084814;1103113;1157281;1172481;1150623;1207838;1070523;1118728;1207840;1103112;1084991;1073596;43740;1207836;1084359;1118727;1103111;1077073;1163354

822. B-ketoacyl-ACP synthase (c10,0), fatty acyl CoA synthase (r107), EC 2.3.1.85, 2.3.1.41, 1.1.1.100, 4.2.1.61, 6.3.4.1, 6.4.1.2
   3 Malonyl coenzyme A + 4 NADPH => 2 CO2 + 2 CoA + 2 H2O + 4 NADP+ + 6-Carboxyhexanoyl-CoA  (cytoplasm)

823. Type III PKS (r2087)
   3 Malonyl coenzyme A => 3 CO2 + 3 CoA + Triacetate lactone  (cytoplasm)
   Genes: 1189498;1229339;1141228;1169485;175936;1180710

824. Type III PKS (r2089)
   4 Malonyl coenzyme A => 4 CO2 + 4 CoA + Tetraacetic acid lactone  (cytoplasm)
   Genes: 1189498;1229339;1141228;1169485;175936;1180710

825. Funalenone production (r2111)
   7 Malonyl coenzyme A + NAD+ + S-Adenosyl-L-methionine => 7 CO2 + 7 CoA + H2O + NADH + S-Adenosyl-L-homocysteine + Funalenone  (cytoplasm)
   Genes: 1099701;1181150;1201454;1149070;1079796;1156092;1064307;1115307;1161567;1130847;1201456;1115306;1099700;1079686;1201452;1061699;1201450;1080465;1099699;1068638;56896;1115305;1141586;1141585;1170000 and 1064302;1092791;1092943;1177406;1138009;1093381;191422;1153810;1061700;1059237 and 1153811;1062655;1060191;1177408;1138011;1093324;191711;1092977;1065630;1138010;1177407;191165;1093316